MapMan bin: Protein biosynthesis > organelle machinery > mitochondrial ribosome > small ribosomal subunit proteome > component mtRPS10
Species: Populus trichocarpa
Database: MapMan bin assignment (PLAZA 5.0)
Identifier: 17.7.1.2.8
Parent bin: Protein biosynthesis > organelle machinery > mitochondrial ribosome > small ribosomal subunit proteome

Genes assigned to this bin (1):
- LOC7457177 (ribosomal protein S10, mitochondrial)
